Carbohydrate metabolism > starch metabolism > degradation > maltose metabolism > cytosolic glucanotransferase (DPE2)
Beta vulgaris, MapMan bin assignment (PLAZA 5.0)

Identifier: 3.2.3.5.1
Parent bin: Carbohydrate metabolism > starch metabolism > degradation > maltose metabolism

Genes assigned to this bin (2):
- EL10Ac3g07301
- EL10Ac5g11635
